2-deoxy-D-ribose 1-phosphate degradation in Tessaracoccus rhinocerotis

Class: Carbohydrate degradation. Proteins placed by automatic annotation (unreviewed entries).

Sub-pathway: D-glyceraldehyde 3-phosphate and acetaldehyde from 2-deoxy-alpha-D-ribose 1-phosphate
Step 2 of 2: deoxyribose-phosphate aldolase (EC 4.1.2.4). Genes: deoC (FOJ82_11315, A0A553JZJ1)
  2-deoxy-D-ribose 5-phosphate = D-glyceraldehyde 3-phosphate + acetaldehyde [RHEA:12821]
